Sphfalx0001s0121 targets
Sphagnum fallax, PlantRegMap

Method: promoter scan with the factor's binding motif, no further support

Genes with the motif in their promoter (243):
Sphfalx0008s0222, Sphfalx0057s0103, Sphfalx0186s0018, Sphfalx0146s0018, Sphfalx0426s0001, Sphfalx0107s0046, Sphfalx0067s0075, Sphfalx0199s0013, Sphfalx0265s0017, Sphfalx0035s0148, Sphfalx0015s0064, Sphfalx0064s0070, Sphfalx0077s0060, Sphfalx0027s0118, Sphfalx0070s0038, Sphfalx0001s0400, Sphfalx0018s0126, Sphfalx0087s0051, Sphfalx0025s0062, Sphfalx0049s0135, Sphfalx0132s0027, Sphfalx0060s0043, Sphfalx0245s0008, Sphfalx0098s0078, Sphfalx0045s0033,
Sphfalx0012s0247, Sphfalx0069s0046, Sphfalx0049s0133, Sphfalx0247s0019, Sphfalx0031s0117, Sphfalx0093s0036, Sphfalx0151s0019, Sphfalx0007s0046, Sphfalx0006s0073, Sphfalx0067s0111, Sphfalx0000s0406, Sphfalx0150s0003, Sphfalx0421s0004, Sphfalx0015s0111, Sphfalx0145s0004, Sphfalx0448s0001, Sphfalx0036s0093, Sphfalx0019s0171, Sphfalx0020s0213, Sphfalx0095s0062, Sphfalx0019s0028, Sphfalx0258s0011, Sphfalx0029s0079, Sphfalx0107s0020, Sphfalx0030s0157,
Sphfalx0190s0018, Sphfalx0116s0029, Sphfalx0009s0014, Sphfalx0299s0010, Sphfalx0178s0017, Sphfalx0297s0010, Sphfalx0040s0110, Sphfalx0079s0068, Sphfalx0054s0010, Sphfalx0213s0019, Sphfalx0322s0006, Sphfalx0078s0092, Sphfalx0183s0028, Sphfalx0036s0096, Sphfalx0106s0023, Sphfalx0083s0060, Sphfalx0272s0014, Sphfalx0051s0080, Sphfalx0321s0007, Sphfalx0105s0052, Sphfalx0090s0100, Sphfalx0214s0021, Sphfalx0072s0028, Sphfalx0045s0114, Sphfalx0053s0007,
Sphfalx0065s0056, Sphfalx0080s0079, Sphfalx0142s0018, Sphfalx0049s0107, Sphfalx0104s0051, Sphfalx0238s0012, Sphfalx0049s0137, Sphfalx0000s0755, Sphfalx0068s0109, Sphfalx0009s0117, Sphfalx0274s0016, Sphfalx0040s0102, Sphfalx0011s0059, Sphfalx0042s0121, Sphfalx0062s0044, Sphfalx0124s0029, Sphfalx0077s0004, Sphfalx0093s0051, Sphfalx0077s0080, Sphfalx0018s0048, Sphfalx0002s0436, Sphfalx0071s0085, Sphfalx0020s0202, Sphfalx0037s0012, Sphfalx0022s0060,
Sphfalx0385s0001, Sphfalx0250s0002, Sphfalx0016s0189, Sphfalx0100s0057, Sphfalx0012s0230, Sphfalx0051s0045, Sphfalx0000s0634, Sphfalx0204s0023, Sphfalx0100s0018, Sphfalx0040s0042, Sphfalx0072s0102, Sphfalx0136s0049, Sphfalx0234s0002, Sphfalx0004s0213, Sphfalx0026s0062, Sphfalx0293s0004, Sphfalx0234s0001, Sphfalx0044s0129, Sphfalx0003s0188, Sphfalx0058s0033, Sphfalx0048s0013, Sphfalx0000s0652, Sphfalx0098s0050, Sphfalx0002s0032, Sphfalx0040s0094,
Sphfalx0032s0099, Sphfalx0000s0087, Sphfalx0106s0028, Sphfalx0118s0012, Sphfalx0006s0087, Sphfalx0300s0014, Sphfalx0047s0108, Sphfalx0144s0030, Sphfalx0136s0013, Sphfalx0007s0205, Sphfalx0145s0012, Sphfalx0258s0008, Sphfalx0090s0036, Sphfalx0085s0101, Sphfalx0146s0025, Sphfalx0035s0029, Sphfalx0075s0064, Sphfalx0082s0002, Sphfalx0271s0007, Sphfalx0090s0088, Sphfalx0017s0036, Sphfalx0392s0005, Sphfalx0004s0290, Sphfalx0014s0072, Sphfalx0003s0354,
Sphfalx0088s0086, Sphfalx0054s0104, Sphfalx0062s0128, Sphfalx0005s0166, Sphfalx0120s0017, Sphfalx0020s0184, Sphfalx0070s0058, Sphfalx0001s0345, Sphfalx0017s0052, Sphfalx0003s0319, Sphfalx0040s0158, Sphfalx0029s0199, Sphfalx0049s0078, Sphfalx0036s0030, Sphfalx0069s0049, Sphfalx0000s0441, Sphfalx0011s0224, Sphfalx0205s0010, Sphfalx0065s0022, Sphfalx0218s0008, Sphfalx0157s0037, Sphfalx0108s0061, Sphfalx0062s0133, Sphfalx0097s0001, Sphfalx0051s0006,
Sphfalx0069s0070, Sphfalx0101s0021, Sphfalx0010s0137, Sphfalx0040s0132, Sphfalx0019s0091, Sphfalx0354s0002, Sphfalx0104s0006, Sphfalx0072s0087, Sphfalx0034s0070, Sphfalx0046s0062, Sphfalx0318s0006, Sphfalx0014s0108, Sphfalx0180s0005, Sphfalx0049s0063, Sphfalx0020s0201, Sphfalx0051s0013, Sphfalx0020s0200, Sphfalx0221s0014, Sphfalx0389s0002, Sphfalx0021s0186, Sphfalx0019s0027, Sphfalx0000s0412, Sphfalx0236s0004, Sphfalx0302s0005, Sphfalx0055s0021,
Sphfalx0318s0011, Sphfalx0082s0083, Sphfalx0007s0222, Sphfalx0030s0008, Sphfalx0040s0201, Sphfalx0069s0002, Sphfalx0207s0021, Sphfalx0148s0028, Sphfalx0052s0091, Sphfalx0041s0115, Sphfalx0065s0051, Sphfalx0058s0101, Sphfalx0032s0056, Sphfalx0000s0635, Sphfalx0056s0061, Sphfalx0007s0322, Sphfalx0040s0096, Sphfalx0107s0045, Sphfalx0034s0091, Sphfalx0026s0089, Sphfalx0271s0024, Sphfalx0082s0036, Sphfalx0039s0032, Sphfalx0135s0048, Sphfalx0119s0066,
Sphfalx0053s0035, Sphfalx0060s0018, Sphfalx0039s0143, Sphfalx0173s0007, Sphfalx0087s0011, Sphfalx0000s0208, Sphfalx0180s0041, Sphfalx0025s0215, Sphfalx0063s0071, Sphfalx0293s0019, Sphfalx0497s0002, Sphfalx0191s0004, Sphfalx0082s0070, Sphfalx0324s0005, Sphfalx0178s0024, Sphfalx0163s0021, Sphfalx0054s0085, Sphfalx0042s0023
